A KEGG organism pathway
Organism: Entomomonas moraniae (Prokaryotes > Bacteria > other Gammaproteobacteria > Entomomonas)
Projected from a reference pathway through KEGG orthologs, so not all of it need apply to this organism.

Reactions:
- Phenylpyruvate <=> L-Phenylalanine. L-Phenylalanine + 2-Oxoglutarate <=> Phenylpyruvate + L-Glutamate (R00694, EC 2.6.1.57, 2.6.1.9). Catalysed by histidinol-phosphate aminotransferase: DM558_01830; aromatic-amino-acid transaminase: DM558_05270, DM558_12090.
- Phenylacetaldehyde <=> Phenylacetic acid. Phenylacetaldehyde + NAD+ + H2O <=> Phenylacetic acid + NADH + H+ (R02536, EC 1.2.1.39). Catalysed by phenylacetaldehyde dehydrogenase: DM558_05000.
- Phenethylamine <=> Phenylacetaldehyde. Phenethylamine + Oxygen + H2O <=> Phenylacetaldehyde + Ammonia + Hydrogen peroxide (R02613, EC 1.4.3.4). Catalysed by monoamine oxidase: DM558_09845.

Name of this pathway: Phenylalanine metabolism - Entomomonas moraniae
KEGG pathway emo00360
Class: Metabolism > Amino acid metabolism
